IMP biosynthesis via salvage pathway in Metschnikowia aff. pulcherrima

Class: Purine metabolism. Proteins placed by automatic annotation (unreviewed entries).

Other members. Genes: MPUL0C06490 (METSCH_C06490, A0A4P6XRW5)
